# Aplasia or Hypoplasia of Breasts and/or Nipples 2

Organism: Mus musculus
Source: Rat Genome Database disease ontology annotations
Evidence codes: ISO sequence orthology

Genes annotated directly (1):
- Ptprf (protein tyrosine phosphatase receptor type F): ISO from OMIM; ISO from ClinVar PMID:25741868

Identifier: DOID:9001437
Synonyms: aplasia or hypoplasia of the breasts and/or nipples-2; BNAH2; PTPRF-related condition
Parent terms: is a Amastia
